EMBL GEMs Nonomuraea candida NRRL B 24552: Membrane Metabolism
Organism: Nonomuraea candida NRRL B 24552
12 reactions and 7 genes.
The model file names no subsystems; reactions are grouped by the subsystem or pathway that their identifiers have in BiGG, VMH, KEGG or MetaCyc, so a group may be only a fragment of its pathway.

1. FASm220
   3 H+ + (S)-Methylmalonyl-CoA + 2 Nicotinamide adenine dinucleotide phosphate - reduced + Arachidic acid => CO2 + Coenzyme A + H2O + 2 Nicotinamide adenine dinucleotide phosphate + Methyl behenic acid  (cytosol)
   Genes: WP_084772930.1

2. FASm240
   3 H+ + (S)-Methylmalonyl-CoA + 2 Nicotinamide adenine dinucleotide phosphate - reduced + Methyl behenic acid => CO2 + Coenzyme A + H2O + 2 Nicotinamide adenine dinucleotide phosphate + Dimethyl lignoceric acid  (cytosol)
   Genes: WP_084772930.1

3. FASm260
   3 H+ + (S)-Methylmalonyl-CoA + 2 Nicotinamide adenine dinucleotide phosphate - reduced + Dimethyl lignoceric acid => CO2 + Coenzyme A + H2O + 2 Nicotinamide adenine dinucleotide phosphate + Tri-methyl hexacosanoate  (cytosol)
   Genes: WP_084772930.1

4. FASm280
   3 H+ + (S)-Methylmalonyl-CoA + 2 Nicotinamide adenine dinucleotide phosphate - reduced + Tri-methyl hexacosanoate => CO2 + Coenzyme A + H2O + 2 Nicotinamide adenine dinucleotide phosphate + Tetra-methyl octacosanoate  (cytosol)
   Genes: WP_084772930.1

5. PDIMAS
   2 H+ + 2 Tetra-methyl octacosanoate + Phthiocerol A => 2 H2O + Phthiocerol dimycocerosate A (Mtb)  (cytosol)
   Genes: WP_043623897.1

6. ARACHTA
   Acyl carrier protein + Arachidyl coenzyme A <=> Coenzyme A + Eicosanoyl-ACP (n-C20:0)  (cytosol)

7. PREPTHS
   14 H+ + 2 Malonyl-CoA + 2 (S)-Methylmalonyl-CoA + 10 Nicotinamide adenine dinucleotide phosphate - reduced + Eicosanoyl-ACP (n-C20:0) => 2 CO2 + 4 Coenzyme A + 5 H2O + 10 Nicotinamide adenine dinucleotide phosphate + Phthiocerol precursor bound ACP  (cytosol)
   Genes: WP_043620024.1 and WP_043624131.1 and WP_052423839.1 and WP_084774383.1

8. PREPHACPH
   H2O + Phthiocerol precursor bound ACP => Acyl carrier protein + H+ + Phthiocerol precursor  (cytosol)
   Genes: WP_084772610.1

9. PREPTTA
   Acyl carrier protein + Phthiocerol precursor bound coenzyme A <=> Coenzyme A + Phthiocerol precursor bound ACP  (cytosol)

10. FACOALPREPH
   ATP + Coenzyme A + Phthiocerol precursor => AMP + Diphosphate + Phthiocerol precursor bound coenzyme A  (cytosol)
   Genes: WP_043623897.1

11. PHTHDLS
   H+ + Phthiocerol precursor => CO2 + Phthiodolone  (cytosol)

12. PHTHS
   S-Adenosyl-L-methionine + Nicotinamide adenine dinucleotide phosphate - reduced + Phthiodolone => S-Adenosyl-L-homocysteine + Nicotinamide adenine dinucleotide phosphate + Phthiocerol A  (cytosol)